Organism: Lolium perenne
Source: MapMan bin assignment (PLAZA 5.0)

Elongation complex (40):
V3.Lp_chr1_0G13008, V3.Lp_chr1_0G17280, V3.Lp_chr1_0G18714, V3.Lp_chr1_0G19006, V3.Lp_chr1_0G8372, V3.Lp_chr1_0G9418, V3.Lp_chr2_0G1278, V3.Lp_chr2_0G15966, V3.Lp_chr2_0G22200, V3.Lp_chr2_0G22316, V3.Lp_chr3_0G26168, V3.Lp_chr3_0G3766, V3.Lp_chr3_0G3778, V3.Lp_chr4_0G15054, V3.Lp_chr4_0G17602, V3.Lp_chr4_0G17934, V3.Lp_chr4_0G18296, V3.Lp_chr4_0G25144, V3.Lp_chr4_0G25774, V3.Lp_chr4_0G27814, V3.Lp_chr4_0G29626, V3.Lp_chr4_0G7404, V3.Lp_chr5_0G11670, V3.Lp_chr5_0G16762, V3.Lp_chr5_0G16768,
V3.Lp_chr5_0G3436, V3.Lp_chr6_0G11034, V3.Lp_chr6_0G1276, V3.Lp_chr6_0G15292, V3.Lp_chr6_0G17888, V3.Lp_chr6_0G19772, V3.Lp_chr6_0G5862, V3.Lp_chr6_0G6636, V3.Lp_chr7_0.1G10814, V3.Lp_chr7_0.1G2740, V3.Lp_chr7_0.1G2742, V3.Lp_chr7_0.1G3044, V3.Lp_chr7_0.1G3050, V3.Lp_chr7_0.1G822, V3.Lp_chr7_0.1G8920

Very long chain elongation (1):
V3.Lp_chr2_0G20890

MapMan bin: Lipid metabolism > fatty acid biosynthesis > endoplasmic reticulum-localized fatty acid elongase (FAE) system
Identifier: 5.1.6
Parent bin: Lipid metabolism > fatty acid biosynthesis
Child terms with annotated genes: Lipid metabolism > fatty acid biosynthesis > endoplasmic reticulum-localized fatty acid elongase (FAE) system > fatty acid elongation complex (40); Lipid metabolism > fatty acid biosynthesis > endoplasmic reticulum-localized fatty acid elongase (FAE) system > very long chain fatty acid elongation (1)
